# ABC transporters - Psychrobacter arcticus
KEGG pathway par02010
Organism: Psychrobacter arcticus (Prokaryotes > Bacteria > other Gammaproteobacteria > Psychrobacter)
The steps and any description are KEGG's general ones. This genome's genes are matched to them by orthology.
Class: Environmental Information Processing > Membrane transport

Interactions and regulation (reference wiring, genes placed by orthology):
- Sulfate/Thiosulfate is linked to the complex of cysA + cysW + cysT + Psyc_1071 [cysP] (relation type not given).
- Orthophosphate is linked to the complex of pstB + pstA + pstC + pstS (relation type not given).
- L-Glutamate/L-Aspartate is linked to the complex of gltL + gltJ + gltK + gltI (relation type not given).
- Fe3+ is linked to the complex of Psyc_1545 [afuC] + Psyc_1546 [afuB] + Psyc_1547 [afuA] (relation type not given).
- Molybdate is linked to the complex of modB + modA (relation type not given).
- Lipoprotein is linked to the complex of lolD + lolE (relation type not given).
- Lipopolysaccharide is linked to the complex of Psyc_0926 [lptB] + Psyc_0046 [lptG] + Psyc_0045 [lptF] (relation type not given).
- Heme is linked to the complex of ccmA + ccmB + ccmC (relation type not given).
- L-Lysine/L-Arginine/L-Ornithine is linked to the complex of Psyc_0297 [putative lysine/arginine/ornithine/histidine/octopine transport system permease protein] + Psyc_0294 [putative lysine/arginine/ornithine/histidine/octopine transport system ATP-binding protein] + Psyc_0298 [putative lysine/arginine/ornithine/histidine/octopine transport system permease protein] + Psyc_0295 [putative lysine/arginine/ornithine/histidine/octopine transport system substrate-binding protein]/Psyc_0296 [putative lysine/arginine/ornithine/histidine/octopine transport system substrate-binding protein] (relation type not given).
- D-Methionine is linked to the complex of metN + metI + metQ (relation type not given).
- Zinc cation is linked to the complex of znuC + znuB + znuA (relation type not given).

Genes:
- Psyc_1071: ABC sulfate/thiosulfate transporter, periplasmic solute-binding protein [K02048]
- Psyc_1070: ABC sulfate/thiosulfate transporter, periplasmic solute-binding protein [K23163]
- cysT (Psyc_1072): ABC sulfate/thiosulfate transporter, inner membrane subunit CysT [K02046]
- cysW (Psyc_1073): ABC sulfate/thiosulfate transporter, inner membrane subunit CysW [K02047]
- cysA (Psyc_1074): ABC sulfate/thiosulfate transporter, ATPase subunit CysA [K02045; EC 7.3.2.3]
- modA (Psyc_0617): ABC molybdenum transporter, periplasmic binding protein ModA [K02020]
- modB (Psyc_0618): ABC molybdenum transporter, inner membrane subunit ModB [K02018]
- Psyc_1547: ABC iron transporter, periplasmic binding protein [K02012]
- Psyc_1546: ABC iron transporter, inner membrane subunit [K02011]
- Psyc_1545: ABC iron transporter, ATPase subunit [K02010; EC 7.2.2.7]
- pstS (Psyc_1926): phosphate ABC transporter substrate-binding protein, PhoT family [K02040]
- pstC (Psyc_1927): phosphate ABC transporter membrane protein 1, PhoT family [K02037]
- pstA (Psyc_1928): phosphate ABC transporter membrane protein 2, PhoT family [K02038]
- pstB (Psyc_1929): phosphate ABC transporter ATP-binding protein, PhoT family [K02036; EC 7.3.2.1]
- gltI (Psyc_0303): L-glutamate-binding protein / L-aspartate-binding protein [K10001]
- gltK (Psyc_0305): L-glutamate ABC transporter membrane protein / L-aspartate ABC transporter membrane protein [K10002]
- gltJ (Psyc_0304): L-glutamate ABC transporter membrane protein / L-aspartate ABC transporter membrane protein [K10003]
- gltL (Psyc_0306): L-aspartate ABC transporter ATP-binding protein / L-glutamate ABC transporter ATP-binding protein [K10004; EC 7.4.2.1]
- Psyc_0295: amino acid ABC transporter substrate-binding protein, PAAT family [K23055]
- Psyc_0296: amino acid ABC transporter substrate-binding protein, PAAT family [K23055]
- Psyc_0297: amino acid ABC transporter membrane protein 1, PAAT family [K23056]
- Psyc_0298: amino acid ABC transporter membrane protein 2, PAAT family [K23057]
- Psyc_0294: amino acid ABC transporter ATP-binding protein, PAAT family [K23058; EC 7.4.2.1]
- metQ (Psyc_1824): ABC methionine transporter, periplasmic solute binding protein metQ [K02073]
- metI (Psyc_1823): ABC methionine transporter, ATPase subunit MetI [K02072]
- metN (Psyc_1822): ABC methionine transporter, ATPase subunit MetN [K02071]
- Psyc_1037: ABC peptide transporter, periplasmic solute-binding protein [K13893]
- Psyc_1039: ABC peptide transporter, inner membrane subunit [K13894]
- Psyc_1040: ABC peptide transporter, inner membrane subunit [K13895]
- Psyc_1041: ABC peptide transporter, fused ATPase domains [K13896]
- znuA (Psyc_2032): ABC zinc transporter, periplasmic solute binding protein ZnuA [K09815]
- znuB (Psyc_2035): ABC zinc transporter, inner membrane subunit ZnuB [K09816]
- znuC (Psyc_2034): ABC zinc transporter, ATPase subunit ZnuC [K09817; EC 7.2.2.20]
- lolE (Psyc_0781): ABC lipoprotein exporter, inner membrane subunit, LolE [K09808]
- lolD (Psyc_0782): ABC lipoprotein exporter, ATPase subunit, LolD [K09810; EC 7.6.2.-]
- ccmD (Psyc_1826): cytochrome c biogenesis protein, CcmD [K02196]
- ccmC (Psyc_1827): heme exporter, subunit CcmC [K02195]
- ccmB (Psyc_1828): ABC exporter, inner membrane subunit CcmB [K02194]
- ccmA (Psyc_1829): ABC exporter, ATPase subunit CcmA [K02193; EC 7.6.2.5]
- Psyc_0045: conserved hypothetical protein [K07091]
- Psyc_0046: conserved hypothetical protein [K11720]
- Psyc_0926: putative ABC transporter, ATPase subunit [K06861; EC 7.5.2.5]
- msbA (Psyc_1316): ABC lipid/multidrug exporter, MsbA, fused ATPase and inner membrane domains [K11085; EC 7.5.2.6]
- Psyc_0083: ABC efflux transporter, fused ATPase and inner membrane domains [K18893]
- Psyc_1599: ABC drug efflux transporter, fused ATPase and inner mebrane subunits [K12541]
- macB (Psyc_0572): ABC macrolide efflux transporter MacB, fused ATPase and inner membrane domains [K05685; EC 7.6.2.-]
